MapMan bin: RNA processing > pre-mRNA splicing > U12-type-intron-specific minor spliceosome
Species: Zea mays
Database: MapMan bin assignment (PLAZA 5.0)
Identifier: 16.2.4
Parent bin: RNA processing > pre-mRNA splicing
Child terms with annotated genes: RNA processing > pre-mRNA splicing > U12-type-intron-specific minor spliceosome > U11 small nuclear ribonucleoprotein particle (snRNP) (5); RNA processing > pre-mRNA splicing > U12-type-intron-specific minor spliceosome > U11/U12 small nuclear ribonucleoprotein particle (snRNP) (4); RNA processing > pre-mRNA splicing > U12-type-intron-specific minor spliceosome > splicing factor (RGH3) (1); RNA processing > pre-mRNA splicing > U12-type-intron-specific minor spliceosome > splicing factor (RBM48) (1)

RNA processing > pre-mRNA splicing > U12-type-intron-specific minor spliceosome > U11 small nuclear ribonucleoprotein particle (snRNP) (5):
Zm00001eb407270, LOC100382473, LOC100383273, LOC100279189, LOC103654569

RNA processing > pre-mRNA splicing > U12-type-intron-specific minor spliceosome > U11/U12 small nuclear ribonucleoprotein particle (snRNP) (4):
LOC100193767 LOC100283922 LOC100381558 LOC103634705

RNA processing > pre-mRNA splicing > U12-type-intron-specific minor spliceosome > splicing factor (RGH3) (1):
LOC100857066

RNA processing > pre-mRNA splicing > U12-type-intron-specific minor spliceosome > splicing factor (RBM48) (1):
LOC100280490
